One subsystem of Gut microbiome atlas model msp_0187, a genome-scale metabolic model of Bacteroides togonis (metagenomic species pangenome msp_0187): 17 reactions.
The model file names no subsystems; reactions are grouped by the subsystem or pathway that their identifiers have in BiGG, VMH, KEGG or MetaCyc, so a group may be only a fragment of its pathway.

1. L-2-Aminoadipate:2-oxoglutarate aminotransferase, EC 2.6.1.39
   2-Oxoglutarate + L-2-Aminoadipate <-> L-Glutamate + 2-Oxoadipate  (cytosol)

2. Acetyl-L,L-diaminopimelate aminotransferase, EC 2.6.1.-
   2-Oxoglutarate + N-acetyl-LL-2,6-diaminopimelate <-> L-Glutamate + L-2-Acetamido-6-oxopimelate  (cytosol)

3. N-Succinyl-L-2,6-diaminoheptanedioate:2-ocoglytarate, EC 2.6.1.17
   2-Oxoglutarate + N-Succinyl-L-2,6-diaminopimelate <-> L-Glutamate + N-Succinyl-L-2-amino-6-oxopimelate  (cytosol)

4. Acetyl-CoA:L-2,3,4,5-tetrahydrodipicolinate N2-acetyltransferase, EC 2.3.1.89
   H2O + Acetyl-CoA + tetrahydrodipicolinate <-> CoA + L-2-Acetamido-6-oxopimelate  (cytosol)

5. N6-Acetyl-LL-2,6-diaminoheptanedioate amidohydrolase, EC 3.5.1.47
   H2O + N-acetyl-LL-2,6-diaminopimelate -> Acetate + LL-2,6-Diaminopimelate  (cytosol)

6. N-Succinyl-LL-2,6-diaminoheptanedioate amidohydrolase, EC 3.5.1.18
   H2O + N-Succinyl-L-2,6-diaminopimelate <-> Succinate + LL-2,6-Diaminopimelate  (cytosol)

7. LL-2,6-Diaminoheptanedioate 2-epimerase, EC 5.1.1.7
   LL-2,6-Diaminopimelate <-> meso-2,6-Diaminopimelate  (cytosol)

8. meso-2,6-Diaminoheptanedioate carboxy-lyase, EC 4.1.1.20
   H+ + meso-2,6-Diaminopimelate -> CO2 + L-Lysine  (cytosol)

9. N6-(L-1,3-Dicarboxypropyl)-L-lysine:NAD+ oxidoreductase, EC 1.5.1.7
   NADH + 2-Oxoglutarate + L-Lysine + H+ -> H2O + NAD + Saccharopine  (cytosol)

10. meso-2,6-diaminoheptanedioate:NADP+ oxidoreductase (deaminating), EC 1.4.1.16
   H2O + NADP + meso-2,6-Diaminopimelate <-> NADPH + NH3 + H+ + L-2-Amino-6-oxopimelate  (cytosol)

11. UDP-N-acetylmuramoyl-L-alanyl-D-glutamate:meso-2,6-, EC 6.3.2.13
   ATP + meso-2,6-Diaminopimelate + UDP-N-acetylmuramoyl-L-alanyl-D-glutamate -> ADP + Phosphate + H+ + UDP-N-acetylmuramoyl-L-alanyl-D-gamma-glutamyl-meso-2-6-diaminopimelate  (cytosol)

12. UDP-N-acetylmuramoyl-L-alanyl-D-glutamyl-meso-2,6-, EC 6.3.2.10, 6.3.2.15
   ATP + Ala-Ala + UDP-N-acetylmuramoyl-L-alanyl-D-gamma-glutamyl-meso-2-6-diaminopimelate -> ADP + Phosphate + H+ + UDP-N-acetylmuramoyl-L-alanyl-D-glutamyl-6-carboxy-L-lysyl-D-alanyl- D-alanine  (cytosol)

13. LL-2,6-diaminoheptanedioate:2-oxoglutarate aminotransferase, EC 2.6.1.83
   2-Oxoglutarate + LL-2,6-Diaminopimelate -> H2O + L-Glutamate + H+ + tetrahydrodipicolinate  (cytosol)

14. 2,3,4,5-Tetrahydrodipicolinate:NAD+ oxidoreductase, EC 1.3.1.26
   NAD + tetrahydrodipicolinate <-> NADH + H+ + Dihydrodipicolinate  (cytosol)

15. 2,3,4,5-Tetrahydrodipicolinate:NADP+ oxidoreductase, EC 1.3.1.26
   NADP + tetrahydrodipicolinate <-> NADPH + H+ + Dihydrodipicolinate  (cytosol)

16. 2-Hydroxybutane-1,2,4-tricarboxylate hydro-lyase, EC 4.2.1.36, 4.2.1.79
   Homocitrate <-> H2O + cis-Homoaconitate  (cytosol)

17. Homoisocitrate hydro-lyase, EC 4.2.1.36
   Homoisocitrate <-> H2O + cis-Homoaconitate  (cytosol)

Subsystem: Lysine biosynthesis